L-lysine degradation via saccharopine pathway in Balaenoptera musculus

Class: Amino-acid degradation. Proteins placed by automatic annotation (unreviewed entries).

Sub-pathway: glutaryl-CoA from L-lysine
Step 1 of 6: saccharopine dehydrogenase (NADP(+), L-lysine-forming) (EC 1.5.1.8); saccharopine dehydrogenase (NAD(+), L-glutamate-forming) (EC 1.5.1.9). Genes: AASS (A0A8B8YB64)
  L-saccharopine + NADP(+) + H2O = L-lysine + 2-oxoglutarate + NADPH + H(+) [RHEA:19373]
  L-saccharopine + NAD(+) + H2O = (S)-2-amino-6-oxohexanoate + L-glutamate + NADH + H(+) [RHEA:24520]
Step 6 of 6: dihydrolipoyllysine-residue succinyltransferase (EC 2.3.1.61). Genes: DLST (A0A8C0CPM9)
  N(6)-[(R)-dihydrolipoyl]-L-lysyl-[protein] + succinyl-CoA = N(6)-[(R)-S(8)-succinyldihydrolipoyl]-L-lysyl-[protein] + CoA [RHEA:15213]
